# Folate transport and metabolism - Oceanihabitans sp. IOP_32
KEGG pathway oci04981
Organism: Oceanihabitans sp. IOP_32 (Prokaryotes > Bacteria > Bacteroidota > Oceanihabitans)
Genes are placed on KEGG's reference pathway by orthology. The organism may not use every step.
Only part of this genome's gene assignments is listed here.
Class: Organismal Systems > Digestive system

[Genes]
FEZ18_09775: dihydrofolate reductase [K00287; EC 1.5.1.3]
FEZ18_10025: 5-methyltetrahydrofolate--homocysteine methyltransferase [K00548; EC 2.1.1.13]
metH (FEZ18_10030): methionine synthase [K00548; EC 2.1.1.13]
FEZ18_09780: thymidylate synthase [K00560; EC 2.1.1.45]
FEZ18_11945: serine hydroxymethyltransferase [K00600; EC 2.1.2.1]
FEZ18_07700: 5-formyltetrahydrofolate cyclo-ligase [K01934; EC 6.3.3.2]
